One subsystem of EMBL GEMs Tomitella biformata AHU 1821, a genome-scale metabolic model of Tomitella biformata AHU 1821: 46 reactions and 36 genes.
The model file names no subsystems; reactions are grouped by the subsystem or pathway that their identifiers have in BiGG, VMH, KEGG or MetaCyc, so a group may be only a fragment of its pathway.

1. Acyl-CoA dehydrogenase (butanoyl-CoA), EC 1.3.99.3
   Butanoyl-CoA + FAD <-> Crotonoyl-CoA + FADH2  (cytosol)
   Genes: WP_024793373.1 or WP_024793619.1 or WP_024793659.1 or WP_024794301.1 or WP_024794768.1 or WP_024795239.1 or WP_024795241.1

2. 3-hydroxyacyl-CoA dehydratase (3-hydroxybutanoyl-CoA), EC 4.2.1.55
   (S)-3-Hydroxybutanoyl-CoA <-> Crotonoyl-CoA + H2O  (cytosol)
   Genes: WP_024792907.1 or WP_024792962.1 or WP_024793471.1 or WP_024793549.1 or WP_024793642.1 or WP_024793648.1 or WP_024793918.1 or WP_024794565.1 or WP_024794765.1 or WP_024794944.1 or WP_024794969.1 or WP_024795632.1 or WP_024796608.1

3. Acyl-CoA dehydrogenase (hexanoyl-CoA), EC 1.3.99.3
   FAD + Hexanoyl-CoA (n-C6:0CoA) <-> FADH2 + Trans-Hex-2-enoyl-CoA  (cytosol)
   Genes: WP_024793373.1 or WP_024793619.1 or WP_024793659.1 or WP_024794301.1 or WP_024794768.1 or WP_024795239.1 or WP_024795241.1

4. 3-hydroxyacyl-CoA dehydratase (3-hydroxyhexanoyl-CoA), EC 4.2.1.74
   (S)-3-Hydroxyhexanoyl-CoA <-> H2O + Trans-Hex-2-enoyl-CoA  (cytosol)
   Genes: WP_024792907.1 or WP_024792962.1 or WP_024793471.1 or WP_024793549.1 or WP_024793642.1 or WP_024793648.1 or WP_024793918.1 or WP_024794565.1 or WP_024794765.1 or WP_024794969.1 or WP_024795632.1 or WP_024796608.1 or WP_038169314.1 or WP_084611636.1

5. Acyl-CoA dehydrogenase (octanoyl-CoA), EC 1.3.99.3
   FAD + Octanoyl-CoA (n-C8:0CoA) <-> FADH2 + Trans-Oct-2-enoyl-CoA  (cytosol)
   Genes: WP_024793373.1 or WP_024793659.1 or WP_024794301.1 or WP_024794768.1 or WP_024795239.1 or WP_024795241.1

6. 3-hydroxyacyl-CoA dehydratase (3-hydroxyoctanoyl-CoA), EC 4.2.1.74
   (S)-3-Hydroxyoctanoyl-CoA <-> H2O + Trans-Oct-2-enoyl-CoA  (cytosol)
   Genes: WP_024792907.1 or WP_024792962.1 or WP_024793471.1 or WP_024793549.1 or WP_024793642.1 or WP_024793648.1 or WP_024793918.1 or WP_024794565.1 or WP_024794765.1 or WP_024794969.1 or WP_024795632.1 or WP_024796608.1 or WP_038169314.1 or WP_084611636.1

7. Acyl-CoA dehydrogenase (dodecanoyl-CoA), EC 1.3.99.3
   Dodecanoyl-CoA (n-C12:0CoA) + FAD -> Trans-Dodec-2-enoyl-CoA + FADH2  (cytosol)
   Genes: WP_024793373.1 or WP_024793659.1 or WP_024794301.1 or WP_024794768.1 or WP_024795239.1 or WP_024795241.1

8. 3-hydroxyacyl-CoA dehydratase (3-hydroxydodecanoyl-CoA), EC 4.2.1.74
   (S)-3-Hydroxydodecanoyl-CoA <-> Trans-Dodec-2-enoyl-CoA + H2O  (cytosol)
   Genes: WP_024792907.1 or WP_024792962.1 or WP_024793471.1 or WP_024793549.1 or WP_024793642.1 or WP_024793648.1 or WP_024793918.1 or WP_024794565.1 or WP_024794765.1 or WP_024794969.1 or WP_024795632.1 or WP_024796608.1

9. Acyl-CoA dehydrogenase (tetradecanoyl-CoA), EC 1.3.99.3
   FAD + Tetradecanoyl-CoA (n-C14:0CoA) <-> FADH2 + Trans-Tetradec-2-enoyl-CoA  (cytosol)
   Genes: WP_024793373.1 or WP_024793659.1 or WP_024794301.1 or WP_024794768.1 or WP_024795239.1 or WP_024795241.1

10. 3-cis-2-trans-enoyl-CoA isomerase, EC 5.3.3.8
   Tetradecenoyl-CoA (n-C14:1CoA) <-> Trans-Tetradec-2-enoyl-CoA  (cytosol)
   Genes: WP_024792907.1 or WP_024793471.1 or WP_024793549.1 or WP_024793642.1 or WP_024793648.1 or WP_024793918.1 or WP_024794565.1 or WP_024794969.1 or WP_024795632.1 or WP_024796608.1

11. 3-hydroxyacyl-CoA dehydratase (3-hydroxytetradecanoyl-CoA), EC 4.2.1.74
   (S)-3-Hydroxytetradecanoyl-CoA <-> H2O + Trans-Tetradec-2-enoyl-CoA  (cytosol)
   Genes: WP_024792907.1 or WP_024792962.1 or WP_024793471.1 or WP_024793549.1 or WP_024793642.1 or WP_024793648.1 or WP_024793918.1 or WP_024794565.1 or WP_024794765.1 or WP_024794969.1 or WP_024795632.1 or WP_024796608.1 or WP_038169314.1 or WP_084611636.1

12. Acyl-CoA dehydrogenase (octadecanoyl-CoA)
   FAD + Stearoyl-CoA (n-C18:0CoA) <-> FADH2 + Trans-Octadec-2-enoyl-CoA  (cytosol)
   Genes: WP_024793373.1 or WP_024793659.1 or WP_024794301.1 or WP_024794768.1 or WP_024795239.1 or WP_024795241.1

13. 3-cis-2-trans-enoyl-CoA isomerase, EC 5.3.3.8
   Octadecenoyl-CoA (n-C18:1CoA) <-> Trans-Octadec-2-enoyl-CoA  (cytosol)
   Genes: WP_024792907.1 or WP_024793471.1 or WP_024793549.1 or WP_024793642.1 or WP_024793648.1 or WP_024793918.1 or WP_024794565.1 or WP_024794969.1 or WP_024795632.1 or WP_024796608.1

14. 3-hydroxyacyl-CoA dehydratase (3-hydroxyoctadecanoyl-CoA), EC 4.2.1.134
   (S)-3-Hydroxyoctadecanoyl-CoA <-> H2O + Trans-Octadec-2-enoyl-CoA  (cytosol)
   Genes: WP_024792907.1 or WP_024792962.1 or WP_024793471.1 or WP_024793549.1 or WP_024793642.1 or WP_024793648.1 or WP_024793918.1 or WP_024794565.1 or WP_024794969.1 or WP_024795632.1 or WP_024796608.1

15. 3-cis-2-trans-enoyl-CoA isomerase, EC 5.3.3.8
   Hexadecenoyl-CoA (n-C16:1CoA) <-> Trans-Hexadec-2-enoyl-CoA  (cytosol)
   Genes: WP_024792907.1 or WP_024793471.1 or WP_024793549.1 or WP_024793642.1 or WP_024793648.1 or WP_024793918.1 or WP_024794565.1 or WP_024794969.1 or WP_024795632.1 or WP_024796608.1

16. Acyl-CoA dehydrogenase (hexadecanoyl-CoA), EC 1.3.99.3
   FAD + Palmitoyl-CoA (n-C16:0CoA) <-> FADH2 + Trans-Hexadec-2-enoyl-CoA  (cytosol)
   Genes: WP_024793373.1 or WP_024793659.1 or WP_024794301.1 or WP_024794768.1 or WP_024795239.1 or WP_024795241.1

17. 3-hydroxyacyl-CoA dehydratase (3-hydroxyhexadecanoyl-CoA), EC 4.2.1.74
   (S)-3-Hydroxyhexadecanoyl-CoA <-> H2O + Trans-Hexadec-2-enoyl-CoA  (cytosol)
   Genes: WP_024792907.1 or WP_024792962.1 or WP_024793471.1 or WP_024793549.1 or WP_024793642.1 or WP_024793648.1 or WP_024793918.1 or WP_024794565.1 or WP_024794765.1 or WP_024794969.1 or WP_024795632.1 or WP_024796608.1 or WP_038169314.1 or WP_084611636.1

18. Acetyl-CoA C-acetyltransferase, EC 2.3.1.9
   2 Acetyl-CoA <-> Acetoacetyl-CoA + CoA  (cytosol)
   Genes: WP_024793657.1 or WP_024794377.1 or WP_024794495.1 or WP_024795245.1 or WP_024795622.1 or WP_024796329.1 or WP_024796600.1 or WP_024796967.1 or WP_038171505.1

19. 3-hydroxyacyl-CoA dehydrogenase (acetoacetyl-CoA), EC 1.1.1.35
   Acetoacetyl-CoA + H+ + NADH <-> (S)-3-Hydroxybutanoyl-CoA + NAD+  (cytosol)
   Genes: WP_024792962.1 or WP_024792978.1 or WP_024793471.1 or WP_024794565.1

20. 3-hydroxyacyl-CoA dehydrogenase (acetoacetyl-CoA), EC 1.1.1.35
   (S)-3-Hydroxybutanoyl-CoA + NAD+ -> Acetoacetyl-CoA + H+ + NADH  (cytosol)
   Genes: WP_024792962.1 or WP_024793471.1 or WP_024794565.1 or WP_024794944.1 or WP_024796966.1

21. 3-ketoacyl-CoA thiolase, EC 2.3.1.9
   Acetoacetyl-CoA + CoA -> 2 Acetyl-CoA  (cytosol)
   Genes: WP_024795622.1 or WP_024796967.1 or WP_038171505.1

22. Acetyl-CoA C-acyltransferase (butanoyl-CoA) (r), EC 2.3.1.9
   Acetyl-CoA + Butanoyl-CoA <-> 3-Oxohexanoyl-CoA + CoA  (cytosol)
   Genes: WP_024793657.1 or WP_024794377.1 or WP_024794495.1 or WP_024795622.1 or WP_024796329.1 or WP_024796967.1 or WP_038171505.1

23. 3-hydroxyacyl-CoA dehydrogenase (3-oxohexanoyl-CoA), EC 1.1.1.35
   3-Oxohexanoyl-CoA + H+ + NADH <-> (S)-3-Hydroxyhexanoyl-CoA + NAD+  (cytosol)
   Genes: WP_024792962.1 or WP_024792978.1 or WP_024793471.1 or WP_024794565.1

24. 3-hydroxyacyl-CoA dehydrogenase (3-oxohexanoyl-CoA), EC 1.1.1.35
   (S)-3-Hydroxyhexanoyl-CoA + NAD+ -> 3-Oxohexanoyl-CoA + H+ + NADH  (cytosol)
   Genes: WP_024792962.1 or WP_024793471.1 or WP_024794565.1 or WP_024796966.1

25. Acetyl-CoA C-acyltransferase (hexanoyl-CoA) (r), EC 2.3.1.9
   Acetyl-CoA + Hexanoyl-CoA (n-C6:0CoA) <-> 3-Oxooctanoyl-CoA + CoA  (cytosol)
   Genes: WP_024793657.1 or WP_024794377.1 or WP_024794495.1 or WP_024795622.1 or WP_024796329.1 or WP_024796967.1 or WP_038171505.1

26. 3-hydroxyacyl-CoA dehydrogenase (3-oxooctanoyl-CoA), EC 1.1.1.35
   3-Oxooctanoyl-CoA + H+ + NADH <-> (S)-3-Hydroxyoctanoyl-CoA + NAD+  (cytosol)
   Genes: WP_024792962.1 or WP_024792978.1 or WP_024793471.1 or WP_024794565.1

27. 3-hydroxyacyl-CoA dehydrogenase (3-oxooctanoyl-CoA), EC 1.1.1.35
   (S)-3-Hydroxyoctanoyl-CoA + NAD+ -> 3-Oxooctanoyl-CoA + H+ + NADH  (cytosol)
   Genes: WP_024792962.1 or WP_024793471.1 or WP_024794565.1 or WP_024796966.1

28. Acetyl-CoA C-acyltransferase (octanoyl-CoA) (r), EC 2.3.1.9
   Acetyl-CoA + Octanoyl-CoA (n-C8:0CoA) <-> 3-Oxodecanoyl-CoA + CoA  (cytosol)
   Genes: WP_024793657.1 or WP_024794377.1 or WP_024794495.1 or WP_024795622.1 or WP_024796329.1 or WP_024796967.1 or WP_038171505.1

29. 3-hydroxyacyl-CoA dehydrogenase (3-oxodecanoyl-CoA), EC 1.1.1.35
   3-Oxodecanoyl-CoA + H+ + NADH <-> (S)-3-Hydroxydecanoyl-CoA + NAD+  (cytosol)
   Genes: WP_024792962.1 or WP_024792978.1 or WP_024793471.1 or WP_024794565.1

30. 3-hydroxyacyl-CoA dehydratase (3-hydroxydecanoyl-CoA), EC 4.2.1.74
   (S)-3-Hydroxydecanoyl-CoA <-> Trans-Dec-2-enoyl-CoA + H2O  (cytosol)
   Genes: WP_024792907.1 or WP_024792962.1 or WP_024793471.1 or WP_024793549.1 or WP_024793642.1 or WP_024793648.1 or WP_024793918.1 or WP_024794565.1 or WP_024794765.1 or WP_024794969.1 or WP_024795632.1 or WP_024796608.1 or WP_038169314.1 or WP_084611636.1

31. Acyl-CoA dehydrogenase (decanoyl-CoA), EC 1.3.99.3
   Decanoyl-CoA (n-C10:0CoA) + FAD <-> Trans-Dec-2-enoyl-CoA + FADH2  (cytosol)
   Genes: WP_024793373.1 or WP_024793659.1 or WP_024794301.1 or WP_024794768.1 or WP_024795239.1 or WP_024795241.1

32. 3-hydroxyacyl-CoA dehydrogenase (3-oxodecanoyl-CoA), EC 1.1.1.35
   (S)-3-Hydroxydecanoyl-CoA + NAD+ -> 3-Oxodecanoyl-CoA + H+ + NADH  (cytosol)
   Genes: WP_024792962.1 or WP_024793471.1 or WP_024794565.1 or WP_024796966.1

33. Acetyl-CoA C-acyltransferase (dodecanoyl-CoA) (r), EC 2.3.1.9
   Acetyl-CoA + Dodecanoyl-CoA (n-C12:0CoA) <-> 3-Oxotetradecanoyl-CoA + CoA  (cytosol)
   Genes: WP_024793657.1 or WP_024794377.1 or WP_024794495.1 or WP_024795622.1 or WP_024796329.1 or WP_024796967.1 or WP_038171505.1

34. 3-hydroxyacyl-CoA dehydrogenase (3-oxotetradecanoyl-CoA), EC 1.1.1.35
   3-Oxotetradecanoyl-CoA + H+ + NADH <-> (S)-3-Hydroxytetradecanoyl-CoA + NAD+  (cytosol)
   Genes: WP_024792962.1 or WP_024792978.1 or WP_024793471.1 or WP_024794565.1

35. 3-hydroxyacyl-CoA dehydrogenase (3-oxotetradecanoyl-CoA), EC 1.1.1.35
   (S)-3-Hydroxytetradecanoyl-CoA + NAD+ -> 3-Oxotetradecanoyl-CoA + H+ + NADH  (cytosol)
   Genes: WP_024792962.1 or WP_024793471.1 or WP_024794565.1 or WP_024796966.1

36. Acetyl-CoA C-acyltransferase (tetradecanoyl-CoA) (r), EC 2.3.1.9
   Acetyl-CoA + Tetradecanoyl-CoA (n-C14:0CoA) <-> 3-Oxohexadecanoyl-CoA + CoA  (cytosol)
   Genes: WP_024793657.1 or WP_024794377.1 or WP_024794495.1 or WP_024795622.1 or WP_024796329.1 or WP_024796967.1 or WP_038171505.1

37. 3-hydroxyacyl-CoA dehydrogenase (3-oxohexadecanoyl-CoA), EC 1.1.1.35
   3-Oxohexadecanoyl-CoA + H+ + NADH <-> (S)-3-Hydroxyhexadecanoyl-CoA + NAD+  (cytosol)
   Genes: WP_024792962.1 or WP_024792978.1 or WP_024793471.1 or WP_024794565.1

38. 3-hydroxyacyl-CoA dehydrogenase (3-oxohexadecanoyl-CoA), EC 1.1.1.35
   (S)-3-Hydroxyhexadecanoyl-CoA + NAD+ -> 3-Oxohexadecanoyl-CoA + H+ + NADH  (cytosol)
   Genes: WP_024792962.1 or WP_024793471.1 or WP_024794565.1 or WP_024796966.1

39. Acetyl-CoA acyltransferase (hexadecanoyl-CoA), (r)
   3-Oxooctadecanoyl-CoA + CoA <-> Acetyl-CoA + Palmitoyl-CoA (n-C16:0CoA)  (cytosol)
   Genes: WP_024793657.1 or WP_024794377.1 or WP_024795622.1 or WP_024796329.1 or WP_024796967.1 or WP_038171505.1

40. Acetyl-CoA carboxylase, EC 6.4.1.2
   Acetyl-CoA + ATP + Bicarbonate -> ADP + H+ + Malonyl-CoA + Phosphate  (cytosol)
   Genes: WP_024793494.1 and WP_024794685.1

41. Malonyl-CoA-ACP transacylase, EC 2.3.1.86
   Acyl carrier protein + Malonyl-CoA <-> CoA + Malonyl-[acyl-carrier protein]  (cytosol)
   Genes: WP_024793222.1

42. Acetyl-CoA C-acyltransferase (decanoyl-CoA) (r), EC 2.3.1.9
   3-Oxododecanoyl-CoA + CoA -> Acetyl-CoA + Decanoyl-CoA (n-C10:0CoA)  (cytosol)
   Genes: WP_024793657.1 or WP_024794377.1 or WP_024794495.1 or WP_024795622.1 or WP_024796329.1 or WP_024796967.1 or WP_038171505.1

43. 3-hydroxyacyl-CoA dehydrogenase (3-oxododecanoyl-CoA), EC 1.1.1.35
   3-Oxododecanoyl-CoA + H+ + NADH <-> (S)-3-Hydroxydodecanoyl-CoA + NAD+  (cytosol)
   Genes: WP_024792962.1 or WP_024792978.1 or WP_024793471.1 or WP_024794565.1

44. 3-hydroxyacyl-CoA dehydrogenase (3-oxododecanoyl-CoA), EC 1.1.1.35
   (S)-3-Hydroxydodecanoyl-CoA + NAD+ -> 3-Oxododecanoyl-CoA + H+ + NADH  (cytosol)
   Genes: WP_024792962.1 or WP_024793471.1 or WP_024794565.1 or WP_024796966.1

45. 3-hydroxyacyl-CoA dehydrogenase (3-oxooctadecanoyl-CoA), peroxisomal, EC 1.1.1.35
   3-Oxooctadecanoyl-CoA + H+ + NADH <-> (S)-3-Hydroxyoctadecanoyl-CoA + NAD+  (cytosol)
   Genes: WP_024792962.1 or WP_024792978.1 or WP_024793471.1 or WP_024794565.1

46. 3-hydroxyacyl-CoA dehydrogenase (3-oxooctadecanoyl-CoA), EC 1.1.1.35
   (S)-3-Hydroxyoctadecanoyl-CoA + NAD+ -> 3-Oxooctadecanoyl-CoA + H+ + NADH  (cytosol)
   Genes: WP_024792962.1 or WP_024793471.1 or WP_024794565.1

Genes: WP_024793657.1, WP_024794377.1, WP_024794495.1, WP_024795245.1, WP_024795622.1, WP_024796329.1, WP_024796600.1, WP_024796967.1, WP_038171505.1, WP_024793494.1, WP_024794685.1, WP_024793373.1, WP_024793619.1, WP_024793659.1, WP_024794301.1, WP_024794768.1, WP_024795239.1, WP_024795241.1, WP_024792907.1, WP_024793471.1, WP_024793549.1, WP_024793642.1, WP_024793648.1, WP_024793918.1, WP_024794565.1, WP_024794969.1, WP_024795632.1, WP_024796608.1, WP_024792962.1, WP_024794765.1, WP_024794944.1, WP_038169314.1, WP_084611636.1, WP_024792978.1, WP_024796966.1, WP_024793222.1

Subsystem: Membrane Lipid Metabolism